MapMan bin: Protein modification > glycosylation > N-linked glycosylation > dolichol-phosphate-linked oligosaccharide precursor assembly > alpha-1,3/1,6-mannosyltransferase (ALG2)
Species: Acer truncatum
Database: MapMan bin assignment (PLAZA 5.0)
Identifier: 18.1.1.4.4
Parent bin: Protein modification > glycosylation > N-linked glycosylation > dolichol-phosphate-linked oligosaccharide precursor assembly

Genes assigned to this bin (2):
- Atru.chr3.1550
- Atru.chr2.2126
